Molybdopterin biosynthesis in Harpegnathos saltator

Class: Cofactor biosynthesis. Proteins placed by automatic annotation (unreviewed entries).

Member: molybdopterin synthase (EC 2.8.1.12). Genes: Mocs2 (EAI_10278, E2BHL1)
  2 [molybdopterin-synthase sulfur-carrier protein]-C-terminal-Gly-aminoethanethioate + cyclic pyranopterin phosphate + H2O = molybdopterin + 2 [molybdopterin-synthase sulfur-carrier protein]-C-terminal Gly-Gly + 2 H(+) [RHEA:26333]
Member: molybdopterin molybdotransferase (EC 2.10.1.1); molybdopterin adenylyltransferase (EC 2.7.7.75). Genes: EAI_08875 (E2CA55)
  adenylyl-molybdopterin + molybdate = Mo-molybdopterin + AMP + H(+) [RHEA:35047]
  molybdopterin + ATP + H(+) = adenylyl-molybdopterin + diphosphate [RHEA:31331]
Member: cyclic pyranopterin monophosphate synthase (EC 4.6.1.17). Genes: EAI_16074 (E2C6N1)
  (8S)-3',8-cyclo-7,8-dihydroguanosine 5'-triphosphate = cyclic pyranopterin phosphate + diphosphate [RHEA:49580]
Other members. Genes: EAI_10279 (E2BHL2)
